Phytohormone action > gibberellin > biosynthesis > ent-kaurene oxidase
Setaria viridis, MapMan bin assignment (PLAZA 5.0)

Identifier: 11.6.1.3
Parent bin: Phytohormone action > gibberellin > biosynthesis

Genes assigned to this bin (2):
- LOC117859799 (ent-kaurenoic acid oxidase)
- LOC117866907 (cytochrome P450 88A1)
